Selenocysteinyl-tRNA(Sec) biosynthesis in Mixta intestinalis

Class: Aminoacyl-tRNA biosynthesis. Proteins placed by automatic annotation (unreviewed entries).

Sub-pathway: L-seryl-tRNA(Sec) from L-serine and tRNA(Sec)
Step 1 of 1: serine--tRNA ligase (EC 6.1.1.11). Genes: serS (C7M51_00739, A0A6P1PVD8)
  tRNA(Sec) + L-serine + ATP = L-seryl-tRNA(Sec) + AMP + diphosphate + H(+) [RHEA:42580]
  tRNA(Ser) + L-serine + ATP = L-seryl-tRNA(Ser) + AMP + diphosphate + H(+) [RHEA:12292]

Sub-pathway: selenocysteinyl-tRNA(Sec) from L-seryl-tRNA(Sec) (bacterial route)
Step 1 of 1: L-seryl-tRNA(Sec) selenium transferase (EC 2.9.1.1). Genes: selA (C7M51_03636, A0A6P1Q2S5)
  L-seryl-tRNA(Sec) + selenophosphate + H(+) = L-selenocysteinyl-tRNA(Sec) + phosphate [RHEA:22728]
